S-adenosyl-L-methionine biosynthesis in Halalkalibacter okhensis

Class: Amino-acid biosynthesis. Proteins placed by automatic annotation (unreviewed entries).

Sub-pathway: S-adenosyl-L-methionine from L-methionine
Step 1 of 1: methionine adenosyltransferase (EC 2.5.1.6). Genes: metK (LQ50_13820, A0A0B0IJ52)
  L-methionine + ATP + H2O = S-adenosyl-L-methionine + phosphate + diphosphate [RHEA:21080]
